A KEGG organism pathway
Organism: Pseudomonas fortuita (Prokaryotes > Bacteria > other Gammaproteobacteria > Pseudomonas)
Projected from a reference pathway through KEGG orthologs, so not all of it need apply to this organism.

[Reaction sequence 1 (genes listed for only part of it)]
1. D-Galactose <=> alpha-D-Galactose (R10619, EC 5.1.3.3). Catalysed by aldose 1-epimerase: OZ911_22315.
2. alpha-D-Galactose => alpha-D-Galactose 1-phosphate. Reaction R01092. No gene is listed for this step.
3. alpha-D-Galactose 1-phosphate + UDP-glucose <=> UDP-alpha-D-galactose + D-Glucose 1-phosphate. Reaction R00955. No gene is listed for this step.
4. UDP-alpha-D-galactose <=> UDP-glucose. UDP-glucose <=> UDP-alpha-D-galactose (R00291, EC 5.1.3.2). Catalysed by UDP-glucose 4-epimerase: OZ911_02735, galE (OZ911_15105).

[Further reactions]
* alpha-D-Glucose <=> alpha-D-Glucose 6-phosphate. ATP + alpha-D-Glucose <=> ADP + alpha-D-Glucose 6-phosphate (R01786, EC 2.7.1.2). Catalysed by glucokinase: OZ911_04965.
* D-Glucose 1-phosphate <=> UDP-glucose. UTP + D-Glucose 1-phosphate <=> Diphosphate + UDP-glucose (R00289, EC 2.7.7.9). Catalysed by UTP--glucose-1-phosphate uridylyltransferase: galU (OZ911_18645).
* D-Glucose 1-phosphate <=> alpha-D-Glucose 6-phosphate (R00959, EC 5.4.2.2). Catalysed by phosphoglucomutase: pgm (OZ911_16075); phosphomannomutase / phosphoglucomutase: OZ911_06475.

The pathway described above: Galactose metabolism - Pseudomonas fortuita
KEGG pathway pfou00052
Class: Metabolism > Carbohydrate metabolism
